Pathway: Starch and sucrose metabolism - Oncorhynchus keta (chum salmon)
KEGG pathway oke00500
Organism: Oncorhynchus keta (chum salmon) (Eukaryotes > Animals > Fishes > other Teleostei)
Projected from a reference pathway through KEGG orthologs, so not all of it need apply to this organism.
Class: Metabolism > Carbohydrate metabolism

Glycogen biosynthesis, glucose-1P => glycogen/starch (module M00854, complete in this genome):
1) D-Glucose 1-phosphate => UDP-glucose. UTP + D-Glucose 1-phosphate <=> Diphosphate + UDP-glucose (R00289, EC 2.7.7.9). Catalysed by UTP--glucose-1-phosphate uridylyltransferase: 118365003, 118389169, 127923344.
2) UDP-glucose => Amylose. UDP-glucose + Amylose <=> UDP + Amylose (R00292, EC 2.4.1.11). Catalysed by glycogen synthase: gys2 (118366153), gys1 (118383010); glycogenin: 118370193, 118380573, 118381504, gyg1b (127928958).
3) From the substrate of step 1: D-Glucose 1-phosphate => ADP-glucose. Reaction R00948. No gene is listed for this step.
4) ADP-glucose => Amylose. Reaction R02421. No gene is listed for this step.
5) Amylose <=> Starch (R02110, EC 2.4.1.18). Catalysed by 1,4-alpha-glucan branching enzyme: gbe1a (118379561), gbe1b (127908890).

Glycogen degradation, glycogen => glucose-6P (module M00855, complete in this genome):
1) Starch => D-Glucose 1-phosphate. Starch + Orthophosphate <=> Amylose + D-Glucose 1-phosphate (R02111, EC 2.4.1.1). Catalysed by glycogen phosphorylase: 118368663, pygb (118369610), 118379105, 118381635, pygma (118384994), 118390494, 118391896; glycogen debranching enzyme: 118361609, 118394547, 118402238.
2) D-Glucose 1-phosphate <=> D-Glucose 6-phosphate (R08639, EC 5.4.2.2). Catalysed by phosphoglucomutase: 118358860, 118393744, 118401713.

Further reactions:
D-Glucose => D-Glucose 6-phosphate. ATP + D-Glucose <=> ADP + D-Glucose 6-phosphate (R00299, EC 2.7.1.1, 2.7.1.2). Catalysed by hexokinase: 118364879, 118389288, 118391125, 118393388, hk1 (118398136), hkdc1 (118398146), 118402739; glucokinase: 118373264, 118393457.
D-Glucose 6-phosphate => D-Glucose. D-Glucose 6-phosphate + H2O <=> D-Glucose + Orthophosphate (R00303, EC 3.1.3.9). Catalysed by glucose-6-phosphatase: 118357553, 118357554, 118364748, 118367096, 118367220, 118384790, g6pc3 (118402873).
alpha,alpha-Trehalose => D-Glucose. alpha,alpha-Trehalose + H2O <=> 2 D-Glucose (R00010, EC 3.2.1.28). Catalysed by alpha,alpha-trehalase: treh (118394401).
D-Glucose 6-phosphate <=> D-Fructose 6-phosphate (R00771, EC 5.3.1.9). Catalysed by glucose-6-phosphate isomerase: 118360722, 118381004, gpia (118395930).
D-Glucose 1-phosphate => alpha-D-Glucose 1,6-bisphosphate. 3-Phospho-D-glyceroyl phosphate + D-Glucose 1-phosphate <=> 3-Phospho-D-glycerate + alpha-D-Glucose 1,6-bisphosphate (R01660, EC 2.7.1.106). Catalysed by glucose-1,6-bisphosphate synthase: pgm2l1 (118386715).
Cellobiose => D-Glucose. Cellobiose + H2O <=> 2 D-Glucose (R00306, EC 3.2.1.21). Catalysed by beta-glucosidase: gba3 (118368763).
Cellodextrin => Cellobiose + D-Glucose. Cellodextrin + (n-2) H2O <=> (n-2) D-Glucose + Cellobiose (R02887, EC 3.2.1.21). Catalysed by beta-glucosidase: gba3.
Starch => D-Glucose. Starch + H2O <=> D-Glucose + Starch (R01790, EC 3.2.1.3). Catalysed by maltase-glucoamylase: si (118379579).
Starch <=> Dextrin + Maltose (R02112, EC 3.2.1.1). Catalysed by alpha-amylase: 118361631, 118380363.
Maltose => D-Glucose. Maltose + H2O <=> 2 D-Glucose (R00028, EC 3.2.1.20). Catalysed by maltase-glucoamylase: si; lysosomal alpha-glucosidase: gaa (118372154).
Dextrin => D-Glucose. Dextrin + H2O <=> D-Glucose + Dextrin (R01791, EC 3.2.1.3). Catalysed by maltase-glucoamylase: si.
Maltodextrin => Maltose. Maltodextrin + H2O <=> Maltose (R11262, EC 3.2.1.1). Catalysed by alpha-amylase: 118361631, 118380363.
UDP-glucose => D-Glucose 1-phosphate. UDP-glucose + H2O <=> UMP + D-Glucose 1-phosphate (R00287, EC 3.6.1.9). Catalysed by ectonucleotide pyrophosphatase/phosphodiesterase family member 1/3: enpp1 (118371908), 118386652, 118399350.
Sucrose => D-Glucose + D-Fructose. Sucrose + H2O <=> D-Fructose + D-Glucose (R00801, EC 3.2.1.20). Catalysed by maltase-glucoamylase: si; lysosomal alpha-glucosidase: gaa.
D-Fructose => D-Fructose 6-phosphate. ATP + D-Fructose <=> ADP + D-Fructose 6-phosphate (R00760, EC 2.7.1.1). Catalysed by hexokinase: 118364879, 118389288, 118391125, 118393388, hk1, hkdc1, 118402739.
beta-D-Glucoside => D-Glucose. beta-D-Glucoside + H2O <=> D-Glucose + ROH (R03527, EC 3.2.1.21). Catalysed by beta-glucosidase: gba3.

Other genes on the map:
pgm2 (127917093): phosphoglucomutase-2 [K15779; EC 5.4.2.2, 5.4.2.7]

Modules complete in this genome:
Glycogen degradation, glycogen => glucose-6P (M00855)
Glycogen biosynthesis, glucose-1P => glycogen/starch (M00854)
